Fatty acid elongation in Nostoc sp. PCC 7120 = FACHB-418
Subsystem of KBase model GCF_000009705.1, a genome-scale metabolic model of Nostoc sp. PCC 7120 = FACHB-418. It holds 5 reactions and 1 gene.
The model file names no subsystems; reactions are grouped by the subsystem or pathway that their identifiers have in BiGG, VMH, KEGG or MetaCyc, so a group may be only a fragment of its pathway.

1. (S)-Hydroxydecanoyl-CoA hydro-lyase (rxn03245_c0), EC 4.2.1.17, 4.2.1.74
   (S)-Hydroxydecanoyl-CoA <-> H2O + (2E)-Decenoyl-CoA  (cytosol)
   Genes: PCC7120DELTA_RS23930
   KEGG R04744

2. (S)-3-Hydroxydodecanoyl-CoA hydro-lyase (rxn02911_c0), EC 4.2.1.17, 4.2.1.74
   (S)-3-Hydroxydodecanoyl-CoA <-> H2O + (2E)-Dodecenoyl-CoA  (cytosol)
   Genes: PCC7120DELTA_RS23930
   KEGG R04170

3. (S)-3-Hydroxyhexadecanoyl-CoA hydro-lyase (rxn03240_c0), EC 4.2.1.17, 4.2.1.74
   (S)-3-Hydroxyhexadecanoyl-CoA <-> H2O + (2E)-Hexadecenoyl-CoA  (cytosol)
   Genes: PCC7120DELTA_RS23930
   KEGG R04738

4. (S)-Hydroxyoctanoyl-CoA hydro-lyase (rxn03247_c0), EC 4.2.1.17, 4.2.1.74
   (S)-Hydroxyoctanoyl-CoA <-> H2O + (2E)-Octenoyl-CoA  (cytosol)
   Genes: PCC7120DELTA_RS23930
   KEGG R04746

5. (S)-3-Hydroxytetradecanoyl-CoA hydro-lyase (rxn03241_c0), EC 4.2.1.17, 4.2.1.74
   (S)-3-Hydroxytetradecanoyl-CoA <-> H2O + (2E)-Tetradecenoyl-CoA  (cytosol)
   Genes: PCC7120DELTA_RS23930
   KEGG R04740